Gal3st2
Organism: Mus musculus (translated from human by orthology)
Evidence: text mining, prediction, high-throughput screens or automatic expansion of pathway diagrams; not curated as such by hand
Identifier: A0A087WRM6

Text-mined or predicted regulation:
1. Transcription factors without a cited paper, each regulates transcription of Gal3st2: Cebpa, Ctcf, Hnf4a, Stat1, Tfap2c [PAZAR, DoRothEA confidence D]; Hhex [ReMap, DoRothEA confidence D]